Cytoskeleton organisation > microtubular network > microtubule dynamics > cortical microtubule organisation > regulatory protein (CORD)
Zea mays, MapMan bin assignment (MapMan store resource 537)

Identifier: 20.1.5.5.2
Parent bin: Cytoskeleton organisation > microtubular network > microtubule dynamics > cortical microtubule organisation

Genes assigned to this bin (10):
- LOC100272391 (uncharacterized LOC100272391)
- LOC100501637 (uncharacterized LOC100501637)
- LOC100381895 (uncharacterized LOC100381895)
- LOC103631794 (uncharacterized LOC103631794)
- LOC100279842 (uncharacterized LOC100279842)
- Zm00001d032126
- LOC100275431 (uncharacterized LOC100275431)
- LOC100191399 (uncharacterized LOC100191399)
- LOC103631604 (DUF936 family protein)
- Zm00001d017634
